# Phenylalanine, tyrosine and tryptophan biosynthesis - Staphylococcus parequorum
KEGG pathway spak00400
Organism: Staphylococcus parequorum (Prokaryotes > Bacteria > Bacilli > Staphylococcus)
Derived from the reference map by orthology, which does not show that the pathway is active here.
Only part of this genome's gene assignments is listed here.
Class: Metabolism > Amino acid metabolism

Reactions:
2-Dehydro-3-deoxy-D-arabino-heptonate 7-phosphate => 3-Dehydroquinate. 2-Dehydro-3-deoxy-D-arabino-heptonate 7-phosphate <=> 3-Dehydroquinate + Orthophosphate (R03083, EC 4.2.3.4). Catalysed by 3-dehydroquinate synthase: aroB (AAA453_08760).
